Arginine and proline metabolism in Saccharospirillum impatiens DSM 12546
Subsystem of EMBL GEMs Saccharospirillum impatiens DSM 12546, a genome-scale metabolic model of Saccharospirillum impatiens DSM 12546. It holds 39 reactions and 37 genes.
The model file names no subsystems; reactions are grouped by the subsystem or pathway that their identifiers have in BiGG, VMH, KEGG or MetaCyc, so a group may be only a fragment of its pathway.

1. Acetylornithine deacetylase (ACODA), EC 3.5.1.16
   N2-Acetyl-L-ornithine + H2O => Acetate + Ornithine  (cytosol)

2. Ornithine carbamoyltransferase (OCBT), EC 2.1.3.3
   Carbamoyl phosphate + Ornithine <=> L-Citrulline + H+ + Phosphate  (cytosol)
   Genes: WP_028670064.1

3. Argininosuccinate synthase (ARGSS), EC 6.3.4.5
   L-Aspartate + ATP + L-Citrulline => AMP + N(omega)-(L-Arginino)succinate + H+ + Diphosphate  (cytosol)
   Genes: WP_028670505.1

4. Argininosuccinate lyase (ARGSL), EC 4.3.2.1
   N(omega)-(L-Arginino)succinate <=> L-Arginine + Fumarate  (cytosol)
   Genes: WP_028671134.1

5. Arginine decarboxylase (ARGDC), EC 4.1.1.19
   L-Arginine + H+ => Agmatine + CO2  (cytosol)
   Genes: WP_028671767.1

6. L Arginine pyruvate transaminase (ARUH), EC 2.6.1.84
   L-Arginine + Pyruvate <=> L-Alanine + 2-Oxoarginine  (cytosol)
   Genes: WP_028671194.1

7. Oxoarginine decarboxylase (OARGDC), EC 4.1.1.75
   H+ + 2-Oxoarginine => CO2 + 4-Guanidinobutanal  (cytosol)
   Genes: WP_051207846.1

8. 4 Guanidinobutanoate (GDBTALDH), EC 1.2.1.54
   H2O + Nicotinamide adenine dinucleotide + 4-Guanidinobutanal => 2 H+ + Nicotinamide adenine dinucleotide - reduced + 4 Guanidinobutanoate  (cytosol)
   Genes: WP_028671329.1

9. 4-Guanidinobutanoate amidinohydrolase (GUDBUTNAH), EC 3.5.3.7
   H2O + 4 Guanidinobutanoate => 4-Aminobutanoate + Urea  (cytosol)

10. Arginine succinyltransferase (AST), EC 2.3.1.109
   L-Arginine + Succinyl-CoA => Coenzyme A + H+ + N2-Succinyl-L-arginine  (cytosol)
   Genes: WP_028672158.1 or (WP_028672157.1 and WP_028672158.1)

11. Succinylarginine dihydrolase (SADH), EC 3.5.3.23
   2 H+ + 2 H2O + N2-Succinyl-L-arginine => CO2 + 2 Ammonium + N2-Succinyl-L-ornithine  (cytosol)
   Genes: WP_028672160.1

12. Succinylornithine transaminase (SOTA), EC 2.6.1.81
   2-Oxoglutarate + N2-Succinyl-L-ornithine => L-Glutamate + N2-Succinyl-L-glutamate 5-semialdehyde  (cytosol)
   Genes: WP_028672156.1

13. N-acetylglutamate synthase (ACGS), EC 2.3.1.1
   Acetyl-CoA + L-Glutamate => N-Acetyl-L-glutamate + Coenzyme A + H+  (cytosol)
   Genes: WP_028669447.1 or WP_028669487.1

14. Acetylglutamate kinase (ACGK), EC 2.7.2.8
   N-Acetyl-L-glutamate + ATP => N-Acetyl-L-glutamyl 5-phosphate + ADP  (cytosol)
   Genes: WP_028670258.1

15. N-acetyl-g-glutamyl-phosphate reductase (AGPR), EC 1.2.1.38
   N-Acetyl-L-glutamate 5-semialdehyde + Nicotinamide adenine dinucleotide phosphate + Phosphate <=> N-Acetyl-L-glutamyl 5-phosphate + H+ + Nicotinamide adenine dinucleotide phosphate - reduced  (cytosol)
   Genes: WP_028670803.1

16. Acetylornithine transaminase (ACOTA), EC 2.6.1.11
   N2-Acetyl-L-ornithine + 2-Oxoglutarate <=> N-Acetyl-L-glutamate 5-semialdehyde + L-Glutamate  (cytosol)
   Genes: WP_028672156.1

17. Glutamate 5-kinase (GLU5K), EC 2.7.2.11
   ATP + L-Glutamate => ADP + L-Glutamate 5-phosphate  (cytosol)
   Genes: WP_051207123.1

18. Glutamate-5-semialdehyde dehydrogenase (G5SD), EC 1.2.1.41
   L-Glutamate 5-phosphate + H+ + Nicotinamide adenine dinucleotide phosphate - reduced => L-Glutamate 5-semialdehyde + Nicotinamide adenine dinucleotide phosphate + Phosphate  (cytosol)
   Genes: WP_028669431.1

19. L-glutamate 5-semialdehyde dehydratase (spontaneous) (G5SADs)
   L-Glutamate 5-semialdehyde => 1-Pyrroline-5-carboxylate + H+ + H2O  (cytosol)
   Genes: none (spontaneous)

20. 1-pyrroline-5-carboxylate dehydrogenase (P5CD), EC 1.5.1.12
   1-Pyrroline-5-carboxylate + 2 H2O + Nicotinamide adenine dinucleotide => L-Glutamate + H+ + Nicotinamide adenine dinucleotide - reduced  (cytosol)
   Genes: WP_037341064.1

21. 2-keto-4-methylthiobutyrate transamination (UNK3), EC 2.6.1.5, 2.6.1.57
   L-Glutamate + 2-keto-4-methylthiobutyrate => 2-Oxoglutarate + L-Methionine  (cytosol)
   Genes: WP_028669682.1 or WP_028672013.1

22. Putrescine Transaminase (PTRCTA), EC 2.6.1.82
   2-Oxoglutarate + Putrescine => 4-Aminobutanal + L-Glutamate  (cytosol)

23. Aminobutyraldehyde dehydrogenase (ABUTD), EC 1.2.1.3
   4-Aminobutanal + H2O + Nicotinamide adenine dinucleotide => 4-Aminobutanoate + 2 H+ + Nicotinamide adenine dinucleotide - reduced  (cytosol)
   Genes: WP_028671207.1

24. Pyrroline-5-carboxylate reductase (P5CR), EC 1.5.1.2
   1-Pyrroline-5-carboxylate + 2 H+ + Nicotinamide adenine dinucleotide phosphate - reduced => Nicotinamide adenine dinucleotide phosphate + L-Proline  (cytosol)
   Genes: WP_028671632.1

25. Proline dehydrogenase (PROD2), EC 1.5.99.8
   Flavin adenine dinucleotide oxidized + L-Proline => 1-Pyrroline-5-carboxylate + Flavin adenine dinucleotide reduced + H+  (cytosol)
   Genes: WP_037341064.1

26. Succinylglutamic semialdehyde dehydrogenase (SGSAD), EC 1.2.1.71
   H2O + Nicotinamide adenine dinucleotide + N2-Succinyl-L-glutamate 5-semialdehyde => 2 H+ + Nicotinamide adenine dinucleotide - reduced + N2-Succinyl-L-glutamate  (cytosol)
   Genes: WP_028672159.1

27. Succinylglutamate desuccinylase (SGDS), EC 3.5.1.96
   H2O + N2-Succinyl-L-glutamate => L-Glutamate + Succinate  (cytosol)
   Genes: WP_028670939.1

28. Ornithine cyclodeaminase (ORNCD), EC 4.3.1.12
   Ornithine => Ammonium + L-Proline  (cytosol)
   Genes: WP_028671037.1

29. Adenosylmethionine decarboxylase (ADMDC), EC 4.1.1.50
   S-Adenosyl-L-methionine + H+ => S-Adenosylmethioninamine + CO2  (cytosol)
   Genes: WP_028669483.1

30. Spermidine synthase (SPMS), EC 2.5.1.16
   S-Adenosylmethioninamine + Putrescine => 5-Methylthioadenosine + H+ + Spermidine  (cytosol)
   Genes: WP_028670269.1

31. 5  methylthioadenosine phosphorylase (MTAP), EC 2.4.2.28
   5-Methylthioadenosine + Phosphate => Adenine + 5-Methylthio-5-deoxy-D-ribose 1-phosphate  (cytosol)
   Genes: WP_028670015.1

32. 5-methylthioribose-1-phosphate isomerase (MTRI), EC 5.3.1.23
   5-Methylthio-5-deoxy-D-ribose 1-phosphate <=> 5-Methylthio-5-deoxy-D-ribulose 1-phosphate  (cytosol)

33. 5-Methylthio-5-deoxy-D-ribulose 1-phosphate dehydratase (MDRPD), EC 4.2.1.109
   5-Methylthio-5-deoxy-D-ribulose 1-phosphate => H2O + 2,3-diketo-5-methylthio-1-phosphopentane  (cytosol)

34. 2 3 diketo 5 methylthio 1 phosphopentane degradation reaction (DKMPPD2)
   3 H2O + 2,3-diketo-5-methylthio-1-phosphopentane => Formate + 6 H+ + Phosphate + 2-keto-4-methylthiobutyrate  (cytosol)

35. Aminopeptidase (pro-gly) (AMPTASEPG)
   H2O + L-Prolinylglycine => Glycine + L-Proline  (cytosol)
   Genes: WP_028669665.1 or WP_028669815.1

36. Arginine decarboxylase (ARGDCpp), EC 4.1.1.19
   L-Arginine + H+ => Agmatine + CO2  (periplasm)
   Genes: WP_028671767.1

37. Carbamoyl-phosphate synthase (glutamine-hydrolysing) (CBPS), EC 6.3.5.5
   2 ATP + L-Glutamine + H2O + Bicarbonate => 2 ADP + Carbamoyl phosphate + L-Glutamate + 2 H+ + Phosphate  (cytosol)
   Genes: WP_028670719.1 or WP_028670720.1 or (WP_028670719.1 and WP_028670720.1)

38. Succinate-semialdehyde dehydrogenase (NAD) (SSALx), EC 1.2.1.24
   H2O + Nicotinamide adenine dinucleotide + Succinic semialdehyde => 2 H+ + Nicotinamide adenine dinucleotide - reduced + Succinate  (cytosol)
   Genes: WP_028671034.1 or WP_028671319.1 or WP_028671535.1 or WP_028672207.1

39. Succinate-semialdehyde dehydrogenase (NADP) (SSALy), EC 1.2.1.79
   H2O + Nicotinamide adenine dinucleotide phosphate + Succinic semialdehyde => 2 H+ + Nicotinamide adenine dinucleotide phosphate - reduced + Succinate  (cytosol)
   Genes: WP_028671034.1 or WP_028671319.1 or WP_028671535.1 or WP_028672207.1 or WP_051208400.1